Glutathione metabolism in Phyllobacterium brassicacearum

Class: Sulfur metabolism. Proteins placed by automatic annotation (unreviewed entries).

Member: glutathione gamma-glutamate hydrolase (EC 3.4.19.13); gamma-glutamyltransferase (EC 2.3.2.2). Genes: ggt (CU102_19990, A0A2P7BH27)
  an S-substituted glutathione + H2O = an S-substituted L-cysteinylglycine + L-glutamate [RHEA:59468]
  an N-terminal (5-L-glutamyl)-[peptide] + an alpha-amino acid = 5-L-glutamyl amino acid + an N-terminal L-alpha-aminoacyl-[peptide] [RHEA:23904]
  glutathione + H2O = L-cysteinylglycine + L-glutamate [RHEA:28807]
Member: glutathione gamma-glutamate hydrolase (EC 3.4.19.13); gamma-glutamyltransferase (EC 2.3.2.2). Genes: ggt (CU102_20215, A0A2P7BGI6)
  an S-substituted glutathione + H2O = an S-substituted L-cysteinylglycine + L-glutamate [RHEA:59468]
  glutathione + H2O = L-cysteinylglycine + L-glutamate [RHEA:28807]
  an N-terminal (5-L-glutamyl)-[peptide] + an alpha-amino acid = 5-L-glutamyl amino acid + an N-terminal L-alpha-aminoacyl-[peptide] [RHEA:23904]
